Polyunsaturated fatty acid biosynthesis in Gadus morhua

Class: Lipid metabolism. Proteins placed by automatic annotation (unreviewed entries).

Member: very-long-chain 3-oxoacyl-CoA synthase (EC 2.3.1.199). Genes: elovl5 (Q68YU1)
  a very-long-chain acyl-CoA + malonyl-CoA + H(+) = a very-long-chain 3-oxoacyl-CoA + CO2 + CoA [RHEA:32727]
  (5Z,8Z,11Z,14Z)-eicosatetraenoyl-CoA + malonyl-CoA + H(+) = (7Z,10Z,13Z,16Z)-3-oxodocosatetraenoyl-CoA + CO2 + CoA [RHEA:36475]
  (9Z,12Z,15Z)-octadecatrienoyl-CoA + malonyl-CoA + H(+) = (11Z,14Z,17Z)-3-oxoeicosatrienoyl-CoA + CO2 + CoA [RHEA:36523]
  (9Z)-octadecenoyl-CoA + malonyl-CoA + H(+) = 3-oxo-(11Z)-eicosenoyl-CoA + CO2 + CoA [RHEA:36511]
  (9Z,12Z)-octadecadienoyl-CoA + malonyl-CoA + H(+) = (11Z,14Z)-3-oxoicosa-11,14-dienoyl-CoA + CO2 + CoA [RHEA:36503]
  (11Z)-octadecenoyl-CoA + malonyl-CoA + H(+) = 3-oxo-(13Z)-eicosenoyl-CoA + CO2 + CoA [RHEA:39679]
  (9Z)-hexadecenoyl-CoA + malonyl-CoA + H(+) = 3-oxo-(11Z)-octadecenoyl-CoA + CO2 + CoA [RHEA:39675]
  (6Z,9Z,12Z,15Z)-octadecatetraenoyl-CoA + malonyl-CoA + H(+) = 3-oxo-(8Z,11Z,14Z,17Z)-eicosatetraenoyl-CoA + CO2 + CoA [RHEA:35391]
  (6Z,9Z,12Z)-octadecatrienoyl-CoA + malonyl-CoA + H(+) = 3-oxo-(8Z,11Z,14Z)-eicosatrienoyl-CoA + CO2 + CoA [RHEA:35379]
Member: acyl-CoA (8-3)-desaturase (EC 1.14.19.44). Genes: Fadsd6 (Q4TVM9), fads2 (A0A8C5C883)
  (8Z,11Z,14Z,17Z)-eicosatetraenoyl-CoA + 2 Fe(II)-[cytochrome b5] + O2 + 2 H(+) = (5Z,8Z,11Z,14Z,17Z)-eicosapentaenoyl-CoA + 2 Fe(III)-[cytochrome b5] + 2 H2O [RHEA:46420]
Other members. Genes: ELOVL5 (A0A8C4Z3K2), fads2 (A0A8C4ZNS7)
